Phosphatidylethanolamine biosynthesis in Hymenobacter jeollabukensis

Class: Phospholipid metabolism. Proteins placed by automatic annotation (unreviewed entries).

Sub-pathway: phosphatidylethanolamine from CDP-diacylglycerol
Step 2 of 2: phosphatidylserine decarboxylase (EC 4.1.1.65). Genes: psd (FDY95_05395, A0A5R8WTW3)
  a 1,2-diacyl-sn-glycero-3-phospho-L-serine + H(+) = a 1,2-diacyl-sn-glycero-3-phosphoethanolamine + CO2 [RHEA:20828]
